Clusters of the STRING functional association network
Organism: Clostridium butyricum

Cobalamin transport, and Aminotransferases, class-I, pyridoxal-phosphate-binding site: cobQ, cobQ-2, ALP91248.1, cobD, ALR90680.1
Cobinamide phosphate guanylyltransferase activity, and Cobalamin biosynthesis: ALP88796.1, ALP88797.1, cobS, ALP88798.1, cobT
Porphyrin biosynthesis: hemL, hemB, ALP91229.1, hemC, ALP91231.1, hemA
Mixed, incl. Thiamine metabolism, and 4Fe-4S ferredoxin-type, iron-sulphur binding domain: ALP88728.1, bioD, bioA, ALP88909.1, ALP89014.1, ALP89165.1, ALP89199.1, ALP89469.1, ALP90019.1, ALP90049.1, ALP90050.1, ALP90051.1, ALP90074.1, ALP90369.1, ALP90410.1, hydA, ALP90649.1, ALP90650.1, thiS, thiF, thiG, thiH-2, ALP91851.1, thiH, ALP91357.1, thiE, thiM, thiC, thiD, ALP91385.1, ALR90503.1, bioB
Mixed, incl. Iron hydrogenase, and 4Fe-4S binding domain: ALP88728.1, ALP88909.1, ALP89014.1, ALP89165.1, ALP89199.1, ALP90019.1, ALP90049.1, ALP90050.1, ALP90051.1, ALP90074.1, ALP90369.1, hydA, ALP90649.1, ALP90650.1, thiH, ALP91357.1, ALR90503.1
Iron hydrogenase, and Biotin and Thiamin Synthesis associated domain: ALP88728.1, ALP88909.1, ALP89165.1, ALP89199.1, ALP90369.1, hydA, ALP90649.1, ALP90650.1, thiH, ALP91357.1
Biotin and Thiamin Synthesis associated domain, and Ferredoxin hydrogenase activity: ALP88728.1, ALP88909.1, ALP89165.1, thiH, ALP91357.1
Thiamine biosynthetic process, and Biotin biosynthesis: bioD, bioA, ALP89469.1, ALP90410.1, thiS, thiF, thiG, thiH-2, ALP91851.1, thiE, thiM, thiC, thiD, ALP91385.1, bioB
Thiamine biosynthetic process: ALP90410.1, thiS, thiF, thiG, thiH-2, ALP91851.1, thiE, thiM, thiC, thiD
Thiamine diphosphate metabolic process, and ThiF family: thiS, thiF, thiG, thiH-2, ALP91851.1
Mixed, incl. Acyltransferase 3 domain, and Putative TM nitroreductase: ALP89795.1, ALP89796.1, ALP89797.1, ALP89798.1, lgt-2, lepB, ALP91294.1, ALP91295.1, ALP91296.1, ALR90736.1
Mixed, incl. Acyltransferase 3 domain, and Putative TM nitroreductase: ALP89795.1, ALP89796.1, ALP89797.1, ALP89798.1, ALR90736.1
Mixed, incl. Lipoprotein metabolic process, and Peptidase S26: lgt-2, lepB, ALP91294.1, ALP91295.1, ALP91296.1
Mixed, incl. Aminopeptidase, and Oligopeptidase F: rumA, ALP88665.1, pepP, ALP89460.1, ALP89461.1, pepF, ALP89463.1, ALP89464.1, pepT, ALP91064.1
Aminopeptidase, and Oligopeptidase F: rumA, ALP88665.1, pepP, pepF, pepT
Mixed, incl. Serine-type endopeptidase activity, and Endonuclease activity: ALP89460.1, ALP89461.1, ALP89463.1, ALP89464.1, ALP91064.1
Mostly uncharacterized, incl. Peptidase M13, and Serine-type endopeptidase activity: ALP88811.1, ALP89239.1, ALP89247.1, ALP89248.1, ALP89250.1, ALP89251.1, ALP89253.1, ALP90028.1, ALP90165.1, ALP90166.1, ALP90167.1, ALP90169.1, ALP90170.1, ALP90179.1, ALP90567.1, ALP90598.1, ALP90599.1, ALP90601.1, ALP90602.1, ALP91842.1, ALP90603.1, ALP90799.1, ALP90950.1, ALP91104.1, ALR90697.1
Mixed, incl. Peptidase M13, and ACT domain: ALP88811.1, ALP89239.1, ALP90028.1, ALP90179.1, ALP90567.1, ALP90598.1, ALP90599.1, ALP90601.1, ALP90602.1, ALP91842.1, ALP90603.1, ALP90799.1, ALP90950.1, ALP91104.1, ALR90697.1
Mixed, incl. AAA-ATPase-like domain, and Chromosome partition: ALP90028.1, ALP90601.1, ALP90602.1, ALP91842.1, ALP90603.1
Mixed, incl. Peptidase M13, and Extracellular space: ALP88811.1, ALP89239.1, ALP90179.1, ALP90799.1, ALP90950.1, ALP91104.1, ALR90697.1
Mixed, incl. Peptidase complex, and UPF0313, N-terminal: ALP89247.1, ALP89248.1, ALP89250.1, ALP89251.1, ALP89253.1, ALP90165.1, ALP90166.1, ALP90167.1, ALP90169.1, ALP90170.1
Mixed, incl. Peptidase complex, and Peptidase S1, PA clan: ALP89247.1, ALP89248.1, ALP89250.1, ALP89251.1, ALP90167.1
Mixed, incl. DUS-like, FMN-binding domain, and Tetratricopeptide repeat: ALP88999.1, ALP89097.1, ALP89310.1, ALP89314.1, ALP89315.1, brnQ, ALP89599.1, ALP89600.1, ALP89890.1, ALP89892.1, ALP89893.1, ALP89894.1, rsmD, ALP89973.1, ALP90331.1, ALP90334.1, ALP90335.1, ALP90463.1, ALP90464.1, ALP90465.1, ALP90466.1, ALP90467.1, ALP90468.1, ALP90469.1, ALP91841.1, ALP90768.1, ALR90518.1, ALR90773.1, ALR90774.1, ALR90775.1
Mixed, incl. DUS-like, FMN-binding domain, and Tetratricopeptide repeat: ALP88999.1, ALP89097.1, ALP89310.1, ALP89314.1, ALP89315.1, brnQ, ALP89599.1, ALP89600.1, ALP89890.1, ALP89892.1, ALP89893.1, ALP89894.1, rsmD, ALP89973.1, ALP90768.1, ALR90518.1, ALR90773.1, ALR90774.1, ALR90775.1
Mixed, incl. DUS-like, FMN-binding domain, and Tetratricopeptide repeat: ALP88999.1, ALP89097.1, ALP89310.1, ALP89314.1, ALP89315.1, brnQ, ALP89599.1, ALP89600.1, ALP89893.1, rsmD, ALP89973.1, ALP90768.1, ALR90518.1, ALR90774.1
DUS-like, FMN-binding domain, and Tetratricopeptide repeat: ALP88999.1, ALP89097.1, ALP89893.1, rsmD, ALP89973.1, ALP90768.1, ALR90518.1, ALR90774.1
Mixed, incl. SNF2, N-terminal, and ABC transporter C-terminal domain: ALP90463.1, ALP90464.1, ALP90465.1, ALP90466.1, ALP90467.1, ALP90468.1, ALP90469.1, ALP91841.1
Cell differentiation, and Protein of unknown function DUF1256: ALP88705.1, yyaC, ALP88947.1, spmA, spmB, spoVT, spoIIE, cwlD, ALP89099.1, cotS, yabG, ALP89261.1, spoIIR, spoIID, spoIIID, yyaC-2, spoIIAA, spoIIAB, sigF, spoVAC, spoVAD, spoVAE, gpr, ALP89549.1, yunB, pdaA, ALP89859.1, spoIIGA, sigE, sigG, ALP89933.1, spoIVA, ytaF, ytfJ, ALP90208.1, splB, spoIIM, ALP90812.1, spo0A, spoIVB, ALP90832.1, ALP90833.1, spoIIIAG, spoIIIAF, spoIIIAE, spoIIIAD, spoIIIAC, spoIIIAB, spoIIIAA, spoVB, lonB, ALR90191.1, ALR90342.1
Cell differentiation, and Protein of unknown function DUF1256: ALP88705.1, yyaC, spoVT, spoIIE, ALP89099.1, cotS, yabG, ALP89261.1, spoIIR, spoIID, spoIIID, yyaC-2, spoIIAA, spoIIAB, sigF, spoVAC, spoVAD, spoVAE, gpr, ALP89549.1, yunB, ALP89859.1, spoIIGA, sigE, sigG, ALP89933.1, spoIVA, ytaF, ytfJ, ALP90208.1, splB, spoIIM, ALP90812.1, spo0A, spoIVB, ALP90832.1, ALP90833.1, spoIIIAG, spoIIIAF, spoIIIAE, spoIIIAD, spoIIIAC, spoIIIAB, spoIIIAA, spoVB, lonB, ALR90191.1, ALR90342.1
Cell differentiation: ALP88705.1, yyaC, spoVT, spoIIE, ALP89099.1, spoIIR, spoIID, spoIIID, yyaC-2, spoIIAA, spoIIAB, sigF, spoVAC, spoVAD, spoVAE, gpr, ALP89549.1, yunB, ALP89859.1, spoIIGA, sigE, sigG, ALP89933.1, spoIVA, ytaF, splB, spoIIM, ALP90812.1, spo0A, spoIVB, ALP90832.1, ALP90833.1, spoIIIAG, spoIIIAF, spoIIIAE, spoIIIAD, spoIIIAC, spoIIIAB, spoIIIAA, spoVB, ALR90191.1, ALR90342.1
Cell differentiation: spoVT, spoIIE, ALP89099.1, spoIIR, spoIID, spoIIID, spoIIAA, spoIIAB, sigF, spoVAC, spoVAD, spoVAE, gpr, ALP89549.1, ALP89859.1, spoIIGA, sigE, sigG, spoIVA, spoIIM, ALP90812.1, spo0A, spoIVB, ALP90832.1, ALP90833.1, spoIIIAG, spoIIIAF, spoIIIAE, spoIIIAD, spoIIIAC, spoIIIAB, spoIIIAA, spoVB, ALR90191.1, ALR90342.1
Cell differentiation: spoVT, spoIIE, spoIIR, spoIID, spoIIID, spoIIAA, spoIIAB, sigF, spoVAC, spoVAD, spoVAE, gpr, ALP89549.1, ALP89859.1, spoIIGA, sigE, sigG, spoIVA, spoIIM, ALP90812.1, spo0A, spoIVB, spoVB, ALR90191.1, ALR90342.1
Mixed, incl. Sporulation, and RNA polymerase sigma-70 region 4: spoVT, spoIIE, spoIIR, spoIIID, spoIIAA, spoIIAB, sigF, spoVAC, spoVAD, spoVAE, gpr, ALP89549.1, spoIIGA, sigE, sigG, spoIVA, ALP90812.1, spo0A, spoIVB
Mixed, incl. Sporulation, and SpoVA: spoVT, spoIIE, spoIIR, spoIIID, spoIIAA, spoIIAB, sigF, spoVAC, spoVAD, spoVAE, spoIIGA, sigG, spoIVA, spo0A
Mixed, incl. Asexual sporulation, and SpoVT-AbrB domain: spoVT, spoIIE, spoIIR, spoIIID, spoIIGA
Mixed, incl. SpoVA, and Asexual sporulation: spoIIAA, spoIIAB, sigF, spoVAC, spoVAD, spoVAE
Mixed, incl. Peptidase S1, PA clan, and Sporulation initiation factor Spo0A C terminal: gpr, ALP89549.1, sigE, ALP90812.1, spoIVB
Stage III sporulation protein AC/AD family, and Sporulation: spoIIIAF, spoIIIAE, spoIIIAD, spoIIIAC, spoIIIAB, spoIIIAA
Mixed, incl. Nucleoside recognition, and N-acetylmuramoyl-L-alanine amidase activity: ALP88947.1, spmA, spmB, cwlD, pdaA
Subtilase family, and PGBD superfamily: ALP88929.1, ALP88930.1, ALP89436.1, ALP89439.1, ALP89862.1, ALP90516.1, ALP90517.1, ALP91549.1, ALP91634.1, ALP91767.1
